Organism: Homo sapiens
Category: Metabolite Pathway / Disease

Summary:
Glycogen storage disease type 1A (GSD1A), or von Gierke disease, is caused by a defect in the G6PC gene which codes for Glucose-6-phosphatase. Glucose-6-phosphatase hydrolyzes glucose-6-phosphate to glucose and is responsible for the regulation of blood glucose level. A defect in this enzyme results in accumulation of glycogen in affected tissues, like liver and kidney; decreased glucose level; and accumulation of lactate. Glycogen storage disease type 1A causes clinically significant end-organ disease with significant morbidity. Usually it presents in childhood. Symptoms include seizures, irritability, pallor, hypotonia, tremors, loss of consciousness, apnea and hepatomegaly. There is no cure for glycogen storage disease type 1A. Diet therapy can help to prevent hypoglycemia and reduce the symptoms. Liver transplantation may be indicated in cases of hepatic malignancy.

Reactions among these elements:
1. Adenosine triphosphate + Pyruvic acid + Hydrogen carbonate => Adenosine diphosphate + Phosphate + Oxalacetic acid; catalysed by Pyruvate carboxylase, mitochondrial (PC)
2. Guanosine triphosphate + Oxalacetic acid <=> Guanosine diphosphate + Phosphoenolpyruvic acid + Carbon dioxide; catalysed by Phosphoenolpyruvate carboxykinase, cytosolic [GTP] (PCK1)
3. α-D-Glucose + Adenosine triphosphate => Glucose 6-phosphate + Adenosine diphosphate; catalysed by Hexokinase-2 (HK2)
4. Glucose 6-phosphate + Water <=> D-Glucose + Phosphate; catalysed by Glucose-6-phosphatase (G6PC1), Glucose-6-phosphate isomerase
5. D-Glucose + Adenosine triphosphate => Glucose 6-phosphate + Adenosine diphosphate; catalysed by Hexokinase-2 (HK2)
6. Fructose 1,6-bisphosphate <=> Dihydroxyacetone phosphate + D-Glyceraldehyde 3-phosphate; catalysed by Fructose-bisphosphate aldolase A (ALDOA)
7. Dihydroxyacetone phosphate <=> D-Glyceraldehyde 3-phosphate; catalysed by Triosephosphate isomerase (TPI1), triosephosphate isomerase
8. D-Glyceraldehyde 3-phosphate + NAD + Phosphoric acid <=> Glyceric acid 1,3-biphosphate + NADH; catalysed by Glyceraldehyde-3-phosphate dehydrogenase (GAPDH)
9. Glyceric acid 1,3-biphosphate <=> 2,3-Diphosphoglyceric acid; catalysed by Bisphosphoglycerate mutase (BPGM)
10. 2,3-Diphosphoglyceric acid + Water <=> 3-Phosphoglyceric acid + Phosphate; catalysed by Phosphoglycerate mutase 1 (PGAM1), Bisphosphoglycerate mutase (BPGM)
11. 3-Phosphoglyceric acid <=> 2-Phospho-D-glyceric acid; catalysed by Phosphoglycerate mutase 2 (PGAM2)
12. 2-Phospho-D-glyceric acid <=> Phosphoenolpyruvic acid + Water; catalysed by Alpha-enolase (ENO1)
13. 3-Phosphoglyceric acid + Adenosine triphosphate => Glyceric acid 1,3-biphosphate + Adenosine diphosphate; catalysed by Pantothenate kinase 1 (PANK1)
14. D-Glyceraldehyde 3-phosphate + NAD => Glyceric acid 1,3-biphosphate + Phosphate + NADH; catalysed by Glyceraldehyde-3-phosphate dehydrogenase (GAPDH)
15. Fructose 1,6-bisphosphate + Water => Fructose 6-phosphate + Phosphate; catalysed by Fructose-1,6-bisphosphatase 1 (FBP1)
16. Fructose 6-phosphate <=> Glucose 6-phosphate; catalysed by Glucose-6-phosphate isomerase (GPI)
17. α-D-Glucose + Phosphate => Glucose 6-phosphate + Water; catalysed by Glucose-6-phosphatase (G6PC1)
18. Malic acid + NAD <=> Oxalacetic acid + NADH + Hydrogen Ion; catalysed by Malate dehydrogenase, mitochondrial (MDH2)
19. α-D-Glucose <=> β-D-Glucose; catalysed by Aldose 1-epimerase (GALM)
20. Adenosine triphosphate + β-D-Glucose => Adenosine diphosphate + β-D-Glucose 6-phosphate; catalysed by Hexokinase-2 (HK2)
21. β-D-Glucose 6-phosphate <=> Glucose 6-phosphate; catalysed by Glucose-6-phosphate isomerase (GPI), Aldose 1-epimerase, glucose-6-phosphate isomerase
22. β-D-Glucose 6-phosphate <=> Fructose 6-phosphate; catalysed by Glucose-6-phosphate isomerase (GPI)
23. β-D-Glucose 6-phosphate => Glucose 1-phosphate; catalysed by phosphoglucomutase (PGM1)
24. Glucose 1-phosphate <=> Glucose 6-phosphate; catalysed by Phosphoglucomutase-1 (PGM1)
25. Glucose 1-phosphate + Water => D-Glucose + Phosphate; catalysed by Glucose-6-phosphatase (G6PC1)

Proteins:
Solute carrier family 2, facilitated glucose transporter member 2 (SLC2A2, P11168); Mitochondrial pyruvate carrier 1 (MPC1, Q9Y5U8); Glucose-6-phosphate translocase (SLC37A4, O43826); Glucose-6-phosphatase (G6PC1, P35575); Phosphoglucomutase-1 (PGM1, P36871); Glucose-6-phosphate isomerase (GPI, P06744); Hexokinase-2 (HK2, P52789); Aldose 1-epimerase (GALM, Q96C23); Fructose-1,6-bisphosphatase 1 (FBP1, P09467); Fructose-bisphosphate aldolase A (ALDOA, P04075); Triosephosphate isomerase (TPI1, P60174); Glyceraldehyde-3-phosphate dehydrogenase (GAPDH, P04406); Pantothenate kinase 1 (PANK1, Q8TE04); Phosphoglycerate mutase 2 (PGAM2, P15259); Alpha-enolase (ENO1, P06733); Bisphosphoglycerate mutase (BPGM, P07738); Phosphoglycerate mutase 1 (PGAM1, P18669); Phosphoenolpyruvate carboxykinase, cytosolic [GTP] (PCK1, P35558); Malate dehydrogenase, mitochondrial (MDH2, P40926); Pyruvate carboxylase, mitochondrial (PC, P11498); L-lactate dehydrogenase A-like 6A (LDHAL6A, Q6ZMR3); Mitochondrial 2-oxoglutarate/malate carrier protein (SLC25A11, Q02978)

Compounds and other labels in the diagram:
2,3-Diphosphoglyceric acid; 2-Phospho-D-glyceric acid; 3-Phosphoglyceric acid; Adenosine diphosphate; Adenosine triphosphate; Aspartate; Biotin; Carbon dioxide; D-Glucose; D-Glyceraldehyde 3-phosphate; Dihydroxyacetone phosphate; Fructose 1,6-bisphosphate; Fructose 6-phosphate; Glucose 1-phosphate; Glucose 6-phosphate; Glyceric acid 1,3-biphosphate; Guanosine diphosphate; Guanosine triphosphate; Hydrogen carbonate; Hydrogen Ion; L-Lactic acid; Magnesium; Malate ; Malic acid; Manganese; NAD; NADH; Oxalacetic acid; Oxoglutaric acid; Phosphate; Phosphoenolpyruvic acid; Phosphoric acid; Pyruvate; Pyruvic acid; Starch; Sucrose; Thiamine; Water; α-D-Glucose; β-D-Glucose; β-D-Glucose 6-phosphate

References:
PMID 10748407, PMID 8391447, PMID 8733042, PMID 23294025, PMID 12754525, PMID 17403374, PMID 15744310, PMID 17347648, PMID 18036349, PMID 16679291, PMID 17646210, PMID 8211187, PMID 14702039

Pathway: Glycogen Storage Disease Type 1A (GSD1A) or Von Gierke Disease (SMP0125790)